Organism: Enterocloster clostridioformis. Proteins placed by automatic annotation (unreviewed entries).

Sub-pathway: putrescine from N-carbamoylputrescine (transferase route)
Step 1 of 1: putrescine carbamoyltransferase (EC 2.1.3.6). Genes: ptcA (NCTC11224_01053, A0A174JWW8)
  carbamoyl phosphate + putrescine = N-carbamoylputrescine + phosphate + H(+) [RHEA:21936]

Pathway: putrescine biosynthesis via agmatine pathway (amine and polyamine biosynthesis) in Enterocloster clostridioformis.
